Organism: Sulfitobacter alexandrii. Proteins placed by automatic annotation (unreviewed entries).

Sub-pathway: GMP from guanine
Step 1 of 1: hypoxanthine phosphoribosyltransferase (EC 2.4.2.8); xanthine phosphoribosyltransferase (EC 2.4.2.22). Genes: gpt (BOO69_10385, A0A1J0WI11)
  GMP + diphosphate = guanine + 5-phospho-alpha-D-ribose 1-diphosphate [RHEA:25424]
  IMP + diphosphate = hypoxanthine + 5-phospho-alpha-D-ribose 1-diphosphate [RHEA:17973]
  XMP + diphosphate = xanthine + 5-phospho-alpha-D-ribose 1-diphosphate [RHEA:10800]

Pathway: GMP biosynthesis via salvage pathway (purine metabolism) in Sulfitobacter alexandrii.
